One subsystem of AGORA2 Ewingella americana BRK18a, a genome-scale metabolic model of Ewingella americana BRK18a, version 2.01: 7 reactions and 9 genes.

reaction | equation | compartment | EC | gene rule | PMID
8-amino-7-oxononanoate synthase | L-alanine + H+ + Pimeloyl-CoA ⇌ 8-Amino-7-oxononanoate + CO2 + CoA | cytosol | 2.3.1.47 | A8A01_RS28285 | -
adenosylmethionine-8-amino-7-oxononanoate transaminase | 8-Amino-7-oxononanoate + S-Adenosyl-L-methionine ⇌ S-Adenosyl-4-methylthio-2-oxobutanoate + 7,8-Diaminononanoate | cytosol | 2.6.1.62 | A8A01_RS28295 | -
dethiobiotin synthase | ATP + CO2 + 7,8-Diaminononanoate → ADP + Dethiobiotin + 3 H+ + phosphate | cytosol | 6.3.3.3 | A8A01_RS28275 or A8A01_RS34350 | -
Biotin synthase | S-Adenosyl-L-methionine + Dethiobiotin + Sulfur → Biotin + 5-Deoxyadenosine + H+ + L-methionine | cytosol | 2.8.1.6 | A8A01_RS28290 | -
Biotin sulfoxide reductase | d-biotin d-sulfoxide + H+ + NADH → Biotin + H2O + NAD+ | cytosol | 1.-.-.- | A8A01_RS21355 | -
Biotin sulfoxide reductase | d-biotin d-sulfoxide + H+ + NADPH → Biotin + H2O + NADP+ | cytosol | 1.-.-.- | A8A01_RS21355 | -
biotin-carboxyl-carrier-protein:carbon-dioxide ligase (ADP-forming) | Holocarboxylase (biotin covalent bound to Lys residue of apoC) + ATP + Bicarbonate → ADP + Carboxybiotin-carboxyl-carrier protein + H+ + phosphate | cytosol | - | unknown gene and A8A01_RS32310 and A8A01_RS32305 and A8A01_RS04660 | -

Subsystem: Biotin metabolism